9597 (GEMsforTrophicLevels): Beta oxidation of even-chain fatty acids (mitochondrial)
Organism: Pan paniscus
59 reactions and 13 genes.

reaction | equation | compartment | EC | gene rule | PMID
Medium-Chain Acyl Coenzyme A Dehydrogenase | docosanoyl-CoA + FAD => (2E)-docosenoyl-CoA + FADH2 | mitochondria | 1.3.8.7, 1.3.8.8, 1.3.8.9, 1.3.99.- | ACADL or ACADM or ACADVL or ACAD9 | -
Enoyl Coenzyme A Hydratase | (2E)-docosenoyl-CoA + H2O => 3-hydroxydocosanoyl-CoA | mitochondria | 4.2.1.17 | ECHS1 and EHHADH and HADHA | -
3-Hydroxyacyl Coenzyme A Dehydrogenase | 3-hydroxydocosanoyl-CoA + NAD+ => 3-oxodocosanoyl-CoA + H+ + NADH | mitochondria | 1.1.1.35, 1.1.1.211 | HSD17B10 and HADH and HADHA | -
Acetyl Coenzyme A C-Acyltransferase | 3-oxodocosanoyl-CoA + CoA => acetyl-CoA + eicosanoyl-CoA | mitochondria | 2.3.1.16, 1.1.1.211 | ACAA2 and HADHB and HADHA | -
Medium-Chain Acyl Coenzyme A Dehydrogenase | eicosanoyl-CoA + FAD => (2E)-eicosenoyl-CoA + FADH2 | mitochondria | 1.3.8.7, 1.3.8.8, 1.3.8.9, 1.3.99.- | ACADL or ACADM or ACADVL or ACAD9 | -
Enoyl Coenzyme A Hydratase | (2E)-eicosenoyl-CoA + H2O => 3-hydroxyeicosanoyl-CoA | mitochondria | 4.2.1.17 | ECHS1 and EHHADH and HADHA | -
3-Hydroxyacyl Coenzyme A Dehydrogenase | 3-hydroxyeicosanoyl-CoA + NAD+ => 3-oxoeicosanoyl-CoA + H+ + NADH | mitochondria | 1.1.1.35, 1.1.1.211 | HSD17B10 and HADH and HADHA | -
Acetyl Coenzyme A C-Acyltransferase | 3-oxoeicosanoyl-CoA + CoA => acetyl-CoA + stearoyl-CoA | mitochondria | 2.3.1.16, 1.1.1.211 | ACAA2 and HADHB and HADHA | -
Medium-Chain Acyl Coenzyme A Dehydrogenase | FAD + stearoyl-CoA => (2E)-octadecenoyl-CoA + FADH2 | mitochondria | 1.3.8.7, 1.3.8.8, 1.3.8.9, 1.3.99.- | ACADL or ACADM or ACADVL or ACAD9 | -
Enoyl Coenzyme A Hydratase | (2E)-octadecenoyl-CoA + H2O => 3-hydroxyoctadecanoyl-CoA | mitochondria | 4.2.1.17 | ECHS1 and EHHADH and HADHA | -
3-Hydroxyacyl Coenzyme A Dehydrogenase | 3-hydroxyoctadecanoyl-CoA + NAD+ => 3-oxooctadecanoyl-CoA + H+ + NADH | mitochondria | 1.1.1.35, 1.1.1.211 | HSD17B10 and HADH and HADHA | -
HMR_3118 | 3-oxooctadecanoyl-CoA + CoA => acetyl-CoA + palmitoyl-CoA | mitochondria | 2.3.1.16, 1.1.1.211 | ACAA2 and HADHB and HADHA | -
HMR_3121 | FAD + palmitoyl-CoA => (2E)-hexadecenoyl-CoA + FADH2 | mitochondria | 1.3.8.7, 1.3.8.8, 1.3.8.9, 1.3.99.- | ACADL or ACADM or ACADVL or ACAD9 | 13295225, 1540149
HMR_3122 | (2E)-hexadecenoyl-CoA + H2O => (S)-3-hydroxyhexadecanoyl-CoA | mitochondria | 4.2.1.17 | ECHS1 and EHHADH and HADHA | 8012501, 8188243, 1550553
HMR_3123 | (S)-3-hydroxyhexadecanoyl-CoA + NAD+ => 3-oxopalmitoyl-CoA + H+ + NADH | mitochondria | 1.1.1.35, 1.1.1.211 | HSD17B10 and HADH and HADHA | 10231530, 10329704, 1550553, 1651711, 7150615, 8188243, 8687463, 9553139
HMR_3125 | 3-oxopalmitoyl-CoA + CoA => acetyl-CoA + myristoyl-CoA | mitochondria | 2.3.1.16, 1.1.1.211 | ACAA2 and HADHB and HADHA | 10706581, 1121274, 1679347, 3194209, 6378901, 8241273
Medium-Chain Acyl Coenzyme A Dehydrogenase | FAD + myristoyl-CoA => (2E)-tetradecenoyl-CoA + FADH2 | mitochondria | 1.3.8.7, 1.3.8.8, 1.3.8.9, 1.3.99.- | ACADL or ACADM or ACADVL or ACAD9 | 13295225, 1540149
HMR_3129 | (2E)-tetradecenoyl-CoA + H2O => (S)-3-hydroxytetradecanoyl-CoA | mitochondria | 4.2.1.17 | ECHS1 and EHHADH and HADHA | 8012501, 8188243, 1550553
HMR_3130 | (S)-3-hydroxytetradecanoyl-CoA + NAD+ => 3-oxotetradecanoyl-CoA + H+ + NADH | mitochondria | 1.1.1.35, 1.1.1.211 | HSD17B10 and HADH and HADHA | 10231530, 10329704, 1550553, 1651711, 7150615, 8188243, 8687463, 9553139
HMR_3132 | 3-oxotetradecanoyl-CoA + CoA => acetyl-CoA + lauroyl-CoA | mitochondria | 2.3.1.16, 1.1.1.211 | ACAA2 and HADHB and HADHA | 1121274, 1679347, 3194209, 6378901, 8241273, 1550553
HMR_3135 | FAD + lauroyl-CoA => (2E)-dodecenoyl-CoA + FADH2 | mitochondria | 1.3.8.7, 1.3.8.8, 1.3.8.9, 1.3.99.- | ACADL or ACADM or ACADVL or ACAD9 | 13295225, 1540149
HMR_3136 | (2E)-dodecenoyl-CoA + H2O => (S)-3-hydroxydodecanoyl-CoA | mitochondria | 4.2.1.17 | ECHS1 and EHHADH and HADHA | 8012501, 8188243, 13295248
HMR_3137 | (S)-3-hydroxydodecanoyl-CoA + NAD+ => 3-oxododecanoyl-CoA + H+ + NADH | mitochondria | 1.1.1.35, 1.1.1.211 | HSD17B10 and HADH and HADHA | 10231530, 10329704, 1550553, 1651711, 7150615, 8188243, 8687463, 9553139
HMR_3139 | 3-oxododecanoyl-CoA + CoA => acetyl-CoA + decanoyl-CoA | mitochondria | 2.3.1.16, 1.1.1.211 | ACAA2 and HADHB and HADHA | 1121274, 1679347, 3194209, 6378901, 8241273, 1550553
HMR_3142 | decanoyl-CoA + FAD => (2E)-decenoyl-CoA + FADH2 | mitochondria | 1.3.8.7, 1.3.99.- | ACADM or ACAD9 | 13295225, 3597357
HMR_3143 | (2E)-decenoyl-CoA + H2O => (S)-hydroxydecanoyl-CoA | mitochondria | 4.2.1.17 | ECHS1 and EHHADH and HADHA | 8012501, 8188243, 13295248
HMR_3144 | (S)-hydroxydecanoyl-CoA + NAD+ => 3-oxodecanoyl-CoA + H+ + NADH | mitochondria | 1.1.1.35, 1.1.1.211 | HSD17B10 and HADH and HADHA | 10231530, 10329704, 1550553, 1651711, 7150615, 8188243, 8687463, 9553139
HMR_3146 | 3-oxodecanoyl-CoA + CoA => acetyl-CoA + octanoyl-CoA | mitochondria | 2.3.1.16, 1.1.1.211 | ACAA2 and HADHB and HADHA | 1121274, 1679347, 3194209, 6378901, 8241273, 1550553
Medium-Chain Acyl Coenzyme A Dehydrogenase | FAD + octanoyl-CoA => (2E)-octenoyl-CoA + FADH2 | mitochondria | 1.3.8.7, 1.3.99.- | ACADM or ACAD9 | 13295225, 3597357
HMR_3150 | (2E)-octenoyl-CoA + H2O => (S)-hydroxyoctanoyl-CoA | mitochondria | 4.2.1.17 | ECHS1 and EHHADH and HADHA | 8012501, 8188243, 13295248
HMR_3151 | (S)-hydroxyoctanoyl-CoA + NAD+ => 3-oxooctanoyl-CoA + H+ + NADH | mitochondria | 1.1.1.35, 1.1.1.211 | HSD17B10 and HADH and HADHA | 10231530, 10329704, 1550553, 1651711, 7150615, 8188243, 8687463, 9553139
HMR_3153 | 3-oxooctanoyl-CoA + CoA => acetyl-CoA + hexanoyl-CoA | mitochondria | 2.3.1.16, 1.1.1.211 | ACAA2 and HADHB and HADHA | 1121274, 1679347, 3194209, 6378901, 8241273, 1550553
HMR_3156 | FAD + hexanoyl-CoA => (2E)-hexenoyl-CoA + FADH2 | mitochondria | 1.3.8.5 | ACADSB | 13295225, 3597357
HMR_3157 | (2E)-hexenoyl-CoA + H2O => (S)-hydroxyhexanoyl-CoA | mitochondria | 4.2.1.17 | ECHS1 and EHHADH and HADHA | 8012501, 8188243
HMR_3158 | (S)-hydroxyhexanoyl-CoA + NAD+ => 3-oxohexanoyl-CoA + H+ + NADH | mitochondria | 1.1.1.35, 1.1.1.211 | HSD17B10 and HADH and HADHA | 10231530, 10329704, 1550553, 1651711, 7150615, 8188243, 8687463, 9553139
HMR_3160 | 3-oxohexanoyl-CoA + CoA => acetyl-CoA + butyryl-CoA | mitochondria | 2.3.1.16, 1.1.1.211 | ACAA2 and HADHB and HADHA | 10806397, 1121274, 1679347, 1735445, 1979337, 2048733, 3194209, 6378901, 8241273, 1550553
Enoyl Coenzyme A Hydratase | (9E)-tetradecenoyl-CoA + 6 CoA + 5 FAD + 6 H2O + 6 NAD+ => 7 acetyl-CoA + 5 FADH2 + 6 H+ + 6 NADH | mitochondria | 4.2.1.17, 1.1.1.35, 1.1.1.211, 1.3.8.7, 1.3.8.8, 1.3.8.9, 2.3.1.16 | HSD17B10 or HADH or ECHS1 or ACADL or ACADM or ACAA2 or ACADVL or HADHB or ACAD9 or ACAA1 or HADHA | -
Enoyl Coenzyme A Hydratase | (13Z)-octadecenoyl-CoA + 8 CoA + 7 FAD + 8 H2O + 8 NAD+ => 9 acetyl-CoA + 7 FADH2 + 8 H+ + 8 NADH | mitochondria | 4.2.1.17, 1.1.1.35, 1.1.1.211, 1.3.8.7, 1.3.8.8, 1.3.8.9, 2.3.1.16 | HSD17B10 or HADH or ECHS1 or ACADL or ACADM or ACAA2 or ACADVL or HADHB or ACAD9 or ACAA1 or HADHA | -
Enoyl Coenzyme A Hydratase | (9E)-octadecenoyl-CoA + 8 CoA + 7 FAD + 8 H2O + 8 NAD+ => 9 acetyl-CoA + 7 FADH2 + 8 H+ + 8 NADH | mitochondria | 4.2.1.17, 1.1.1.35, 1.1.1.211, 1.3.8.7, 1.3.8.8, 1.3.8.9, 2.3.1.16 | HSD17B10 or HADH or ECHS1 or ACADL or ACADM or ACAA2 or ACADVL or HADHB or ACAD9 or ACAA1 or HADHA | -
Enoyl Coenzyme A Hydratase | (7Z)-octadecenoyl-CoA + 8 CoA + 7 FAD + 8 H2O + 8 NAD+ => 9 acetyl-CoA + 7 FADH2 + 8 H+ + 8 NADH | mitochondria | 4.2.1.17, 1.1.1.35, 1.1.1.211, 1.3.8.7, 1.3.8.8, 1.3.8.9, 2.3.1.16 | HSD17B10 or HADH or ECHS1 or ACADL or ACADM or ACAA2 or ACADVL or HADHB or ACAD9 or ACAA1 or HADHA | -
Enoyl Coenzyme A Hydratase | (6Z,9Z)-octadecadienoyl-CoA + 8 CoA + 6 FAD + 8 H2O + 8 NAD+ => 9 acetyl-CoA + 6 FADH2 + 8 H+ + 8 NADH | mitochondria | 4.2.1.17, 1.1.1.35, 1.1.1.211, 1.3.8.7, 1.3.8.8, 1.3.8.9, 2.3.1.16 | HSD17B10 or HADH or ECHS1 or ACADL or ACADM or ACAA2 or ACADVL or HADHB or ACAD9 or ACAA1 or HADHA | -
Enoyl Coenzyme A Hydratase | 9-eicosenoyl-CoA + 9 CoA + 8 FAD + 9 H2O + 9 NAD+ => 10 acetyl-CoA + 8 FADH2 + 9 H+ + 9 NADH | mitochondria | 4.2.1.17, 1.1.1.35, 1.1.1.211, 1.3.8.7, 1.3.8.8, 1.3.8.9, 2.3.1.16 | HSD17B10 or HADH or ECHS1 or ACADL or ACADM or ACAA2 or ACADVL or HADHB or ACAD9 or ACAA1 or HADHA | -
Enoyl Coenzyme A Hydratase | (8Z,11Z)-eicosadienoyl-CoA + 9 CoA + 7 FAD + 9 H2O + 9 NAD+ => 10 acetyl-CoA + 7 FADH2 + 9 H+ + 9 NADH | mitochondria | 4.2.1.17, 1.1.1.35, 1.1.1.211, 1.3.8.7, 1.3.8.8, 1.3.8.9, 2.3.1.16 | HSD17B10 or HADH or ECHS1 or ACADL or ACADM or ACAA2 or ACADVL or HADHB or ACAD9 or ACAA1 or HADHA | -
Enoyl Coenzyme A Hydratase | (5Z,8Z,11Z)-eicosatrienoyl-CoA + 9 CoA + 6 FAD + 9 H2O + 9 NAD+ => 10 acetyl-CoA + 6 FADH2 + 9 H+ + 9 NADH | mitochondria | 4.2.1.17, 1.1.1.35, 1.1.1.211, 1.3.8.7, 1.3.8.8, 1.3.8.9, 2.3.1.16 | HSD17B10 or HADH or ECHS1 or ACADL or ACADM or ACAA2 or ACADVL or HADHB or ACAD9 or ACAA1 or HADHA | -
Enoyl Coenzyme A Hydratase | (11Z)-docosenoyl-CoA + 10 CoA + 9 FAD + 10 H2O + 10 NAD+ => 11 acetyl-CoA + 9 FADH2 + 10 H+ + 10 NADH | mitochondria | 4.2.1.17, 1.1.1.35, 1.1.1.211, 1.3.8.7, 1.3.8.8, 1.3.8.9, 2.3.1.16 | HSD17B10 or HADH or ECHS1 or ACADL or ACADM or ACAA2 or ACADVL or HADHB or ACAD9 or ACAA1 or HADHA | -
Enoyl Coenzyme A Hydratase | (7Z,10Z,13Z,16Z)-docosatetraenoyl-CoA + 10 CoA + 6 FAD + 10 H2O + 10 NAD+ => 11 acetyl-CoA + 6 FADH2 + 10 H+ + 10 NADH | mitochondria | 4.2.1.17, 1.1.1.35, 1.1.1.211, 1.3.8.7, 1.3.8.8, 1.3.8.9, 2.3.1.16 | HSD17B10 or HADH or ECHS1 or ACADL or ACADM or ACAA2 or ACADVL or HADHB or ACAD9 or ACAA1 or HADHA | -
Enoyl Coenzyme A Hydratase | (4Z,7Z,10Z,13Z,16Z)-docosapentaenoyl-CoA + 10 CoA + 5 FAD + 10 H2O + 10 NAD+ => 11 acetyl-CoA + 5 FADH2 + 10 H+ + 10 NADH | mitochondria | 4.2.1.17, 1.1.1.35, 1.1.1.211, 1.3.8.7, 1.3.8.8, 1.3.8.9, 2.3.1.16 | HSD17B10 or HADH or ECHS1 or ACADL or ACADM or ACAA2 or ACADVL or HADHB or ACAD9 or ACAA1 or HADHA | -
Enoyl Coenzyme A Hydratase | (11Z,14Z)-eicosadienoyl-CoA + 9 CoA + 7 FAD + 9 H2O + 9 NAD+ => 10 acetyl-CoA + 7 FADH2 + 9 H+ + 9 NADH | mitochondria | 4.2.1.17, 1.1.1.35, 1.1.1.211, 1.3.8.7, 1.3.8.8, 1.3.8.9, 2.3.1.16 | HSD17B10 or HADH or ECHS1 or ACADL or ACADM or ACAA2 or ACADVL or HADHB or ACAD9 or ACAA1 or HADHA | -
Enoyl Coenzyme A Hydratase | (13Z,16Z)-docosadienoyl-CoA + 10 CoA + 8 FAD + 10 H2O + 10 NAD+ => 11 acetyl-CoA + 8 FADH2 + 10 H+ + 10 NADH | mitochondria | 4.2.1.17, 1.1.1.35, 1.1.1.211, 1.3.8.7, 1.3.8.8, 1.3.8.9, 2.3.1.16 | HSD17B10 or HADH or ECHS1 or ACADL or ACADM or ACAA2 or ACADVL or HADHB or ACAD9 or ACAA1 or HADHA | -
Enoyl Coenzyme A Hydratase | 10,13,16-docosatrienoyl-CoA + 10 CoA + 7 FAD + 10 H2O + 10 NAD+ => 11 acetyl-CoA + 7 FADH2 + 10 H+ + 10 NADH | mitochondria | 4.2.1.17, 1.1.1.35, 1.1.1.211, 1.3.8.7, 1.3.8.8, 1.3.8.9, 2.3.1.16 | HSD17B10 or HADH or ECHS1 or ACADL or ACADM or ACAA2 or ACADVL or HADHB or ACAD9 or ACAA1 or HADHA | -
Enoyl Coenzyme A Hydratase | 8 CoA + 5 FAD + 8 H2O + linolenoyl-CoA + 8 NAD+ => 9 acetyl-CoA + 5 FADH2 + 8 H+ + 8 NADH | mitochondria | 4.2.1.17, 1.1.1.35, 1.1.1.211, 1.3.8.7, 1.3.8.8, 1.3.8.9, 2.3.1.16 | HSD17B10 or HADH or ECHS1 or ACADL or ACADM or ACAA2 or ACADVL or HADHB or ACAD9 or ACAA1 or HADHA | -
Enoyl Coenzyme A Hydratase | (6Z,9Z,12Z,15Z)-octadecatetraenoyl-CoA + 8 CoA + 4 FAD + 8 H2O + 8 NAD+ => 9 acetyl-CoA + 4 FADH2 + 8 H+ + 8 NADH | mitochondria | 4.2.1.17, 1.1.1.35, 1.1.1.211, 1.3.8.7, 1.3.8.8, 1.3.8.9, 2.3.1.16 | HSD17B10 or HADH or ECHS1 or ACADL or ACADM or ACAA2 or ACADVL or HADHB or ACAD9 or ACAA1 or HADHA | -
Enoyl Coenzyme A Hydratase | (8Z,11Z,14Z,17Z)-eicosatetraenoyl-CoA + 9 CoA + 5 FAD + 9 H2O + 9 NAD+ => 10 acetyl-CoA + 5 FADH2 + 9 H+ + 9 NADH | mitochondria | 4.2.1.17, 1.1.1.35, 1.1.1.211, 1.3.8.7, 1.3.8.8, 1.3.8.9, 2.3.1.16 | HSD17B10 or HADH or ECHS1 or ACADL or ACADM or ACAA2 or ACADVL or HADHB or ACAD9 or ACAA1 or HADHA | -
Enoyl Coenzyme A Hydratase | (5Z,8Z,11Z,14Z,17Z)-eicosapentaenoyl-CoA + 9 CoA + 4 FAD + 9 H2O + 9 NAD+ => 10 acetyl-CoA + 4 FADH2 + 9 H+ + 9 NADH | mitochondria | 4.2.1.17, 1.1.1.35, 1.1.1.211, 1.3.8.7, 1.3.8.8, 1.3.8.9, 2.3.1.16 | HSD17B10 or HADH or ECHS1 or ACADL or ACADM or ACAA2 or ACADVL or HADHB or ACAD9 or ACAA1 or HADHA | -
Enoyl Coenzyme A Hydratase | (7Z,10Z,13Z,16Z,19Z)-docosapentaenoyl-CoA + 10 CoA + 5 FAD + 10 H2O + 10 NAD+ => 11 acetyl-CoA + 5 FADH2 + 10 H+ + 10 NADH | mitochondria | 4.2.1.17, 1.1.1.35, 1.1.1.211, 1.3.8.7, 1.3.8.8, 1.3.8.9, 2.3.1.16 | HSD17B10 or HADH or ECHS1 or ACADL or ACADM or ACAA2 or ACADVL or HADHB or ACAD9 or ACAA1 or HADHA | -
HMR_3430 | (4Z,7Z,10Z,13Z,16Z,19Z)-docosahexaenoyl-CoA + 10 CoA + 4 FAD + 10 H2O + 10 NAD+ => 11 acetyl-CoA + 4 FADH2 + 10 H+ + 10 NADH | mitochondria | 4.2.1.17, 1.1.1.35, 1.1.1.211, 1.3.8.7, 1.3.8.8, 1.3.8.9, 2.3.1.16 | HSD17B10 or HADH or ECHS1 or ACADL or ACADM or ACAA2 or ACADVL or HADHB or ACAD9 or ACAA1 or HADHA | -
Enoyl Coenzyme A Hydratase | (11Z,14Z,17Z)-eicosatrienoyl-CoA + 9 CoA + 6 FAD + 9 H2O + 9 NAD+ => 10 acetyl-CoA + 6 FADH2 + 9 H+ + 9 NADH | mitochondria | 4.2.1.17, 1.1.1.35, 1.1.1.211, 1.3.8.7, 1.3.8.8, 1.3.8.9, 2.3.1.16 | HSD17B10 or HADH or ECHS1 or ACADL or ACADM or ACAA2 or ACADVL or HADHB or ACAD9 or ACAA1 or HADHA | -
Enoyl Coenzyme A Hydratase | 13,16,19-docosatrienoyl-CoA + 10 CoA + 7 FAD + 10 H2O + 10 NAD+ => 11 acetyl-CoA + 7 FADH2 + 10 H+ + 10 NADH | mitochondria | 4.2.1.17, 1.1.1.35, 1.1.1.211, 1.3.8.7, 1.3.8.8, 1.3.8.9, 2.3.1.16 | HSD17B10 or HADH or ECHS1 or ACADL or ACADM or ACAA2 or ACADVL or HADHB or ACAD9 or ACAA1 or HADHA | -
Enoyl Coenzyme A Hydratase | 10,13,16,19-docosatetraenoyl-CoA + 10 CoA + 6 FAD + 10 H2O + 10 NAD+ => 11 acetyl-CoA + 6 FADH2 + 10 H+ + 10 NADH | mitochondria | 4.2.1.17, 1.1.1.35, 1.1.1.211, 1.3.8.7, 1.3.8.8, 1.3.8.9, 2.3.1.16 | HSD17B10 or HADH or ECHS1 or ACADL or ACADM or ACAA2 or ACADVL or HADHB or ACAD9 or ACAA1 or HADHA | -